MapMan bin: Protein homeostasis > ubiquitin-proteasome system > N-degron pathways > Ac/N-degron pathway > Doa10 E3 ubiquitin ligase complex
Species: Chenopodium quinoa
Database: MapMan bin assignment (MapMan store resource 546)
Identifier: 19.2.1.1.1
Parent bin: Protein homeostasis > ubiquitin-proteasome system > N-degron pathways > Ac/N-degron pathway
Child terms with annotated genes: Protein homeostasis > ubiquitin-proteasome system > N-degron pathways > Ac/N-degron pathway > Doa10 E3 ubiquitin ligase complex > E3 ubiquitin ligase component Doa10 (2); Protein homeostasis > ubiquitin-proteasome system > N-degron pathways > Ac/N-degron pathway > Doa10 E3 ubiquitin ligase complex > E2 ubiquitin-conjugating component Ubc32 (2); Protein homeostasis > ubiquitin-proteasome system > N-degron pathways > Ac/N-degron pathway > Doa10 E3 ubiquitin ligase complex > E2 ubiquitin-conjugating component Ubc33/34 (4)

Protein homeostasis > ubiquitin-proteasome system > N-degron pathways > Ac/N-degron pathway > Doa10 E3 ubiquitin ligase complex > E3 ubiquitin ligase component Doa10 (2):
- aur62010254-ra
- aur62013236-ra

Protein homeostasis > ubiquitin-proteasome system > N-degron pathways > Ac/N-degron pathway > Doa10 E3 ubiquitin ligase complex > E2 ubiquitin-conjugating component Ubc32 (2):
- aur62016122-ra
- aur62041394-ra

Protein homeostasis > ubiquitin-proteasome system > N-degron pathways > Ac/N-degron pathway > Doa10 E3 ubiquitin ligase complex > E2 ubiquitin-conjugating component Ubc33/34 (4):
- aur62001400-ra
- aur62043999-ra
- aur62043500-ra
- aur62025612-ra
